Organism: Balaenoptera physalus. Proteins placed by automatic annotation (unreviewed entries).

Sub-pathway: L-asparagine from L-aspartate (L-Gln route)
Step 1 of 1: asparagine synthase (glutamine-hydrolyzing) (EC 6.3.5.4). Genes: E2I00_017151 (A0A643BSP4), E2I00_018249 (A0A643CAQ2)
  L-aspartate + L-glutamine + ATP + H2O = L-asparagine + L-glutamate + AMP + diphosphate + H(+) [RHEA:12228]

Pathway: L-asparagine biosynthesis (amino-acid biosynthesis) in Balaenoptera physalus.
